One subsystem of KBase model GCF_000970205.1, a genome-scale metabolic model of Methanosarcina mazei S-6: 5 reactions and 2 genes.
The model file names no subsystems; reactions are grouped by the subsystem or pathway that their identifiers have in BiGG, VMH, KEGG or MetaCyc, so a group may be only a fragment of its pathway.

- ATP + NH3 + Undecaprenyl-diphospho-N-acetylmuramoyl-(N-acetylglucosamine)-L-alanyl-gamma-D-glutamyl-L-lysyl-D-alanyl-D-alanine -> ADP + Phosphate + H+ + Undecaprenyl-diphospho-N-acetylmuramoyl-(N-acetylglucosamine)-L-alanyl-D-isoglutaminyl-L-lysyl-D-alanyl-D-alanine in the cytosol. Undecaprenyl-diphospho-N-acetylmuramoyl-(N-acetylglucosamine)-L-alanyl-gamma-D-glutamyl-L-lysyl-D-alanyl-D-alanine:ammonia ligase (ADP-forming) (EC 6.3.5.-), encoded by glnA [MSMAS_RS01795] and MSMAS_RS07970.
- H2O + Bactoprenyl diphosphate -> Phosphate + 2 H+ + Undecaprenylphosphate in the cytosol. Undecaprenyl-diphosphate phosphohydrolase (EC 3.6.1.27), no gene assigned.
- Undecaprenylphosphate + UDP-N-acetylmuramoyl-L-alanyl-D-glutamyl-6-carboxy-L-lysyl-D-alanyl- D-alanine -> UMP + Undecaprenyl-diphospho-N-acetylmuramoyl-L-alanyl-D-glutamyl-meso-2-6-diaminopimeloyl-D-alanyl-D-alanine in the cytosol. UDP-N-acetylmuramoyl-L-alanyl-gamma-D-glutamyl-meso-2,6-diaminopimeloyl-D-alanyl-D-alanine:undecaprenyl-phosphate phospho-N-acetylmuramoyl-pentapeptide-transferase (EC 2.7.8.13), no gene assigned.
- UDP-N-acetylglucosamine + Undecaprenyl-diphospho-N-acetylmuramoyl-L-alanyl-D-glutamyl-meso-2-6-diaminopimeloyl-D-alanyl-D-alanine -> UDP + Undecaprenyl-diphospho-N-acetylmuramoyl--N-acetylglucosamine-L-ala-D-glu-meso-2-6-diaminopimeloyl-D-ala-D-ala in the cytosol. UDP-N-acetyl-D-glucosamine:undecaprenyl-diphospho-N-acetylmuramoyl-L-alanyl-gamma-D-glutamyl-meso-2,6-diaminopimeloyl-D-alanyl-D-alanine 4-beta-N-acetylglucosaminlytransferase (EC 2.4.1.227), no gene assigned.
- ATP + NH3 + Undecaprenyl-diphospho-N-acetylmuramoyl--N-acetylglucosamine-L-ala-D-glu-meso-2-6-diaminopimeloyl-D-ala-D-ala -> ADP + Phosphate + H+ + Undecaprenyl-diphospho-N-acetylmuramoyl-(N-acetylglucosamine)-L-alanyl-D-glutaminyl-meso-2,6-diaminopimeloyl-D-alanyl-D-alanine in the cytosol. Undecaprenyl-diphospho-N-acetylmuramoyl-(N-acetylglucosamine)- (EC 6.3.1.2), encoded by glnA [MSMAS_RS01795] and MSMAS_RS07970.

Genes: glnA, MSMAS_RS07970

Subsystem: Peptidoglycan biosynthesis